# Arginine biosynthesis - Mixta theicola
KEGG pathway mthi00220
Organism: Mixta theicola (Prokaryotes > Bacteria > Enterobacteria > Mixta)
The steps and any description are KEGG's general ones. This genome's genes are matched to them by orthology.
Class: Metabolism > Amino acid metabolism

Ornithine biosynthesis, glutamate => ornithine (module M00028, complete in this genome):
Step 1: L-Glutamate => N-Acetyl-L-glutamate. Acetyl-CoA + L-Glutamate <=> CoA + N-Acetyl-L-glutamate (R00259, EC 2.3.1.1). Catalysed by amino-acid N-acetyltransferase: argA (C7M52_00283).
Step 2: N-Acetyl-L-glutamate => N-Acetyl-L-glutamate 5-phosphate. ATP + N-Acetyl-L-glutamate <=> ADP + N-Acetyl-L-glutamate 5-phosphate (R02649, EC 2.7.2.8). Catalysed by acetylglutamate kinase: argB (C7M52_03745).
Step 3: N-Acetyl-L-glutamate 5-phosphate => N-Acetyl-L-glutamate 5-semialdehyde. N-Acetyl-L-glutamate 5-semialdehyde + Orthophosphate + NADP+ <=> N-Acetyl-L-glutamate 5-phosphate + NADPH + H+ (R03443, EC 1.2.1.38). Catalysed by N-acetyl-gamma-glutamyl-phosphate reductase: argC (C7M52_03744).
Step 4: N-Acetyl-L-glutamate 5-semialdehyde => N-Acetylornithine. N-Acetylornithine + 2-Oxoglutarate <=> N-Acetyl-L-glutamate 5-semialdehyde + L-Glutamate (R02283, EC 2.6.1.11). Catalysed by acetylornithine/N-succinyldiaminopimelate aminotransferase: argD (C7M52_03154).
Step 5: N-Acetylornithine => L-Ornithine. N-Acetylornithine + H2O <=> Acetate + L-Ornithine (R00669, EC 3.5.1.16). Catalysed by acetylornithine deacetylase: argE (C7M52_03743).

Arginine biosynthesis, ornithine => arginine (module M00844, complete in this genome):
Step 1: Carbamoyl phosphate + L-Ornithine => L-Citrulline. Carbamoyl phosphate + L-Ornithine <=> Orthophosphate + L-Citrulline (R01398, EC 2.1.3.3). Catalysed by ornithine carbamoyltransferase: argI (C7M52_02945).
Step 2: L-Citrulline + L-Aspartate => N-(L-Arginino)succinate. ATP + L-Citrulline + L-Aspartate <=> AMP + Diphosphate + N-(L-Arginino)succinate (R01954, EC 6.3.4.5). Catalysed by argininosuccinate synthase: argG (C7M52_03746).
Step 3: N-(L-Arginino)succinate => L-Arginine + Fumarate. N-(L-Arginino)succinate <=> Fumarate + L-Arginine (R01086, EC 4.3.2.1). Catalysed by argininosuccinate lyase: argH (C7M52_03747).

Ornithine-ammonia cycle (module M00978, partly present):
Step 1: Ammonia => L-Glutamine. ATP + L-Glutamate + Ammonia <=> ADP + Orthophosphate + L-Glutamine (R00253, EC 6.3.1.2). Catalysed by glutamine synthetase: glnA (C7M52_03614).
Step 2: L-Glutamine => Carbamoyl phosphate. 2 ATP + L-Glutamine + HCO3- + H2O <=> 2 ADP + Orthophosphate + L-Glutamate + Carbamoyl phosphate (R00575, EC 6.3.5.5). Catalysed by carbamoyl-phosphate synthase large subunit: carB (C7M52_02729); carbamoyl-phosphate synthase small subunit: carA (C7M52_02730).
Step 3: Carbamoyl phosphate => L-Citrulline. Reaction R01398 (argI), as in step 1 of module M00844.
Step 4: L-Citrulline => N-(L-Arginino)succinate. Reaction R01954 (argG), as in step 2 of module M00844.
Step 5: N-(L-Arginino)succinate => L-Arginine. Reaction R01086 (argH), as in step 3 of module M00844.
Step 6: L-Arginine => CO2 + Ammonia. Reaction R13308. No gene is listed for this step.

Further reactions:
  N-Acetyl-L-citrulline => L-Citrulline. N-Acetyl-L-citrulline + H2O <=> Acetate + L-Citrulline (R09107, EC 3.5.1.16). Catalysed by acetylornithine deacetylase: argE.
  L-Glutamate <=> Ammonia. L-Glutamate + NAD+ + H2O <=> 2-Oxoglutarate + Ammonia + NADH + H+ (R00243, EC 1.4.1.3). Catalysed by glutamate dehydrogenase (NAD(P)+): gdhA (C7M52_01780).
  Ammonia <=> Carbamoyl phosphate. ATP + Ammonia + HCO3- <=> ADP + Carbamoyl phosphate + H2O (R00150, EC 2.7.2.2). Catalysed by carbamate kinase: arcC1 (C7M52_02864).
  L-Glutamate <=> Ammonia. L-Glutamate + NADP+ + H2O <=> 2-Oxoglutarate + Ammonia + NADPH + H+ (R00248, EC 1.4.1.3). Catalysed by glutamate dehydrogenase (NAD(P)+): gdhA.
  L-Glutamine => Ammonia. L-Glutamine + H2O <=> L-Glutamate + Ammonia (R00256, EC 3.5.1.2, 6.3.5.5). Catalysed by glutaminase: glsA2 (C7M52_01508); carbamoyl-phosphate synthase large subunit: carB; carbamoyl-phosphate synthase small subunit: carA.
  Urea => Ammonia + HCO3-. Urea + 2 H2O <=> HCO3- + 2 Ammonia (R13420, EC 3.5.1.5). Catalysed by urease subunit alpha: ureC (C7M52_02425); urease subunit beta: ureB (C7M52_02426); urease subunit gamma: ureA2 (C7M52_02427).
  2-Oxoglutarate => L-Glutamate. L-Alanine + 2-Oxoglutarate <=> Pyruvate + L-Glutamate (R00258, EC 2.6.1.2). Catalysed by alanine-synthesizing transaminase: alaA (C7M52_00742).
  2-Oxoglutarate => L-Glutamate. L-Aspartate + 2-Oxoglutarate <=> Oxaloacetate + L-Glutamate (R00355, EC 2.6.1.1). Catalysed by aspartate aminotransferase: aspC (C7M52_01984).

Compounds on the reference map, across all species:
CO2; Ammonia; L-Glutamate; 2-Oxoglutarate; L-Aspartate; L-Arginine; L-Glutamine; L-Ornithine; Urea; Fumarate; Carbamoyl phosphate; L-Citrulline; N-Acetylornithine; N-Acetyl-L-glutamate; Urea-1-carboxylate; N-Acetyl-L-glutamate 5-semialdehyde; N-(L-Arginino)succinate; N-Acetyl-L-glutamate 5-phosphate; N-Acetyl-L-citrulline; LysW-L-glutamate; LysW-L-glutamyl 5-phosphate; LysW-L-glutamate 5-semialdehyde; LysW-L-ornithine

Modules complete in this genome:
  Ornithine biosynthesis, glutamate => ornithine (M00028)
  Arginine biosynthesis, ornithine => arginine (M00844)

Related pathways:
  Citrate cycle (TCA cycle); Pyrimidine metabolism; Alanine, aspartate and glutamate metabolism; Arginine and proline metabolism; D-Amino acid metabolism; Nitrogen metabolism
